One subsystem of EMBL GEMs Lactobacillus wasatchensis WDC04, a genome-scale metabolic model of Lactobacillus wasatchensis WDC04: 12 reactions and 7 genes.
The model file names no subsystems; reactions are grouped by the subsystem or pathway that their identifiers have in BiGG, VMH, KEGG or MetaCyc, so a group may be only a fragment of its pathway.

- Acetyl-CoA + H2O + 2,3,4,5-Tetrahydrodipicolinate => CoA + N Acetyl L 2 amino 6 oxopimelate in the cytosol. Tetrahydrodipicolinate acetyltransferase (EC 2.3.1.-, 2.3.1.89), encoded by WP_044011475.1.
- L-Glutamate + N Acetyl L 2 amino 6 oxopimelate => 2-Oxoglutarate + N6 Acetyl LL 2 6 diaminopimelate in the cytosol. Acetyl L L diaminopimelate aminotransferase, encoded by WP_044011392.1.
- H2O + N6 Acetyl LL 2 6 diaminopimelate <=> LL-2,6-Diaminoheptanedioate + Acetate in the cytosol. N6 acetyl LL 2 6 diaminoheptanedioate amidohydrolase, encoded by WP_044011474.1.
- (R)-2,3-Dihydroxy-3-methylpentanoate => H2O + R 2 Oxo 3 methylpentanoate in the cytosol. Dihydroxy acid dehydratase  2 3 dihydroxy 3 methylpentanoate, no gene assigned.
- H2O + L-Isoleucine + NAD+ <=> H+ + NADH + Ammonium + R 2 Oxo 3 methylpentanoate in the cytosol. Isoleucine dehydrogenase (EC 1.4.1.20, 1.4.1.9), no gene assigned.
- N2-Acetyl-L-ornithine + L-Glutamate <=> N-Acetyl-L-glutamate + L Ornithine in the cytosol. Ornithine transacetylase (EC 2.3.1.35), no gene assigned.
- L-Cysteine + H2O => H+ + Hydrogen sulfide + Ammonium + Pyruvate in the cytosol. Tryptophanase  L cysteine (EC 4.4.1.1, 4.4.1.28, 4.4.1.8), encoded by WP_044010526.1.
- L-Aspartate + 2-keto-4-methylthiobutyrate => L-Methionine + Oxaloacetate in the cytosol. 2 keto 4 methylthiobutyrate transamination, encoded by WP_044010513.1.
- Hydrogen peroxide + L-Methionine => H2O + L methionine R oxide in the cytosol. L methionine R oxide  H2O2, encoded by WP_044010100.1.
- Reduced thioredoxin + L methionine R oxide => H2O + L-Methionine + Oxidized thioredoxin in the cytosol. L methionine R oxide reductase  trdrd, encoded by WP_044010100.1.
- Hydrogen peroxide + L-Methionine => H2O + L Methionine S oxide in the cytosol. L methionine S oxide reductase  H2O2, encoded by WP_044010099.1.
- Reduced thioredoxin + L Methionine S oxide => H2O + L-Methionine + Oxidized thioredoxin in the cytosol. L methionine S oxide reductase  trdrd (EC 1.8.4.13, 1.8.4.14), encoded by WP_044010099.1.

Genes: WP_044011474.1, WP_044011475.1, WP_044011392.1, WP_044010100.1, WP_044010099.1, WP_044010526.1, WP_044010513.1

Subsystem: Amino acids and related molecules